# Homologous recombination - Flavobacterium anhuiense
KEGG pathway fjg03440
Organism: Flavobacterium anhuiense (Prokaryotes > Bacteria > Bacteroidota > Flavobacterium)
Genes are placed on KEGG's reference pathway by orthology. The organism may not use every step.
Class: Genetic Information Processing > Replication and repair

[Genes]
recJ (BB050_01933): Single-stranded-DNA-specific exonuclease RecJ [K07462; EC 3.1.-.-]
ssb_1 (BB050_01083): Single-stranded DNA-binding protein [K03111]
ssb_2 (BB050_01715): Single-stranded DNA-binding protein [K03111]
recF (BB050_02305): DNA replication and repair protein RecF [K03629]
recO (BB050_01857): DNA repair protein RecO [K03584]
recR (BB050_02155): Recombination protein RecR [K06187]
recA (BB050_01619): Protein RecA [K03553]
polA (BB050_00999): DNA polymerase I [K02335; EC 2.7.7.7]
ruvA (BB050_00958): Holliday junction ATP-dependent DNA helicase RuvA [K03550]
ruvB (BB050_00969): Holliday junction ATP-dependent DNA helicase RuvB [K03551; EC 5.6.2.4]
ruvC (BB050_01238): Crossover junction endodeoxyribonuclease RuvC [K01159; EC 3.1.21.10]
recG (BB050_03842): ATP-dependent DNA helicase RecG [K03655; EC 5.6.2.4]
dnaE_2 (BB050_01313): DNA polymerase III subunit alpha [K02337; EC 2.7.7.7]
dnaN (BB050_03607): DNA polymerase III subunit beta [K02338; EC 2.7.7.7]
dnaX_2 (BB050_03058): DNA polymerase III subunit tau [K02343; EC 2.7.7.7]
BB050_03825: DNA polymerase III subunit delta [K02340; EC 2.7.7.7]
dnaX_1 (BB050_01622): DNA polymerase III subunit tau [K02341; EC 2.7.7.7]
polC_1 (BB050_00169): DNA polymerase III PolC-type [K02342; EC 2.7.7.7]
BB050_00637: hypothetical protein [K02342; EC 2.7.7.7]
polC_2 (BB050_00677): DNA polymerase III PolC-type [K02342; EC 2.7.7.7]
BB050_02578: hypothetical protein [K02342; EC 2.7.7.7]
polC_4 (BB050_03769): DNA polymerase III PolC-type [K02342; EC 2.7.7.7]
BB050_04273: hypothetical protein [K02342; EC 2.7.7.7]
priA (BB050_04307): Primosomal protein N' [K04066; EC 5.6.2.4]
